Organism: Mesorhizobium erdmanii. Proteins placed by automatic annotation (unreviewed entries).

Sub-pathway: GMP from XMP (L-Gln route)
Step 1 of 1: GMP synthase (glutamine-hydrolyzing) (EC 6.3.5.2). Genes: guaA (EB233_27775, A0A6M7US20)
  XMP + L-glutamine + ATP + H2O = GMP + L-glutamate + AMP + diphosphate + 2 H(+) [RHEA:11680]

Pathway: GMP biosynthesis (purine metabolism) in Mesorhizobium erdmanii.
